Organism: Erigeron canadensis
Source: MapMan bin assignment (PLAZA 5.0)

Genes assigned to this bin (1):
- ECA233G0072

MapMan bin: Vesicle trafficking > post-Golgi trafficking > vesicle tethering > TRAPP-III-complex-specific components > component TRAPPC8/TRS85
Identifier: 22.3.4.7.1
Parent bin: Vesicle trafficking > post-Golgi trafficking > vesicle tethering > TRAPP-III-complex-specific components
